A KEGG organism pathway
Organism: Kitasatospora aureofaciens (Prokaryotes > Bacteria > Actinomycetota > Kitasatospora)
Projected from a reference pathway through KEGG orthologs, so not all of it need apply to this organism.

[Reactions]
- 2-Hydroxy-2,4-pentadienoate => 4-Hydroxy-2-oxopentanoate. 2-Hydroxy-2,4-pentadienoate + H2O <=> 4-Hydroxy-2-oxopentanoate (R02601, EC 4.2.1.80). Catalysed by 2-keto-4-pentenoate hydratase: B6264_30500.
- 4-Hydroxy-2-oxopentanoate => Pyruvate + Acetaldehyde. Acetaldehyde + Pyruvate <=> 4-Hydroxy-2-oxopentanoate (R00750, EC 4.1.3.39). Catalysed by 4-hydroxy 2-oxovalerate aldolase: B6264_30510.
- Acetaldehyde <=> Acetyl-CoA. Acetaldehyde + CoA + NAD+ <=> Acetyl-CoA + NADH + H+ (R00228, EC 1.2.1.10). Catalysed by acetaldehyde dehydrogenase: B6264_30505.
- 2-Hydroxy-5-methyl-cis,cis-muconate <=> 2-Oxo-5-methyl-cis-muconate (R05389, EC 5.3.2.6). Catalysed by 4-oxalocrotonate tautomerase: B6264_05045.

This pathway is Xylene degradation - Kitasatospora aureofaciens.
KEGG pathway kau00622
Class: Metabolism > Xenobiotics biodegradation and metabolism
